Response to submergence

Organism: Oryza meridionalis
Source: Plant Reactome R-OME-9030860; GO: response to water (GO:0009415)

Inferred computationally, by protein orthology, from the curated rice pathway; names of forms and residue numbers follow that pathway's proteins.

Part of: Responses to stimuli: abiotic stimuli and stresses
Sub-pathways:
- Underwater shoot and internode elongation

Participating genes (sub-pathways included) (3): OMERI01G13430, OMERI09G03020, OMERI09G03030